Organism: Solanum lycopersicum
Source: MapMan bin assignment (PLAZA 5.0)

Genes assigned to this bin (1):
- LOC101252143 (DNA replication complex GINS protein SLD5)

MapMan bin: Cell cycle organisation > DNA replication > initiation > GINS DNA replication fork maintenance complex > component SLD5
Identifier: 13.2.2.5.4
Parent bin: Cell cycle organisation > DNA replication > initiation > GINS DNA replication fork maintenance complex
